Calm1
Organism: Mus musculus (translated from human by orthology)
Identifier: P0DP26
Protein name: Calmodulin-1

Regulation collected from pathway and interaction resources:
Calm1 (Calmodulin-1) acts on Calm1 [HINT, HPRD, REACH; PMID 1519061, 16299511, 18384083, 19279214, 19404396, 20953164, 22803592, 23893133, 24419375, 25232683, 27580874, 28045382, 28262393, 29162807, 29429937, 30348784, 30474048, 31883792, 32012279, 33977052, 35768468, 36198791, 36496072, 37192161, 37857637, 38167918, 10075700, 10757985, 21236315]
Egfr (Epidermal growth factor receptor) inhibits (majority of sources) or activates Calm1 [BEL-Large-Corpus, BioGRID, HINT, HPRD, HPRD-phos, InnateDB, IntAct, Lit-BM-17, PhosphoPoint, PhosphoSite, SIGNOR, SPIKE, Sparser, Wang, iPTMnet, phosphoELM; PMID 12359306, 14960328, 11853560, 16799092, 20029029, 24658140, 25402006, 12153558, 16497976, 17016520, 17287340, 17389395, 18578522, 18669648, 18707149, 19901323, 20068231, 15592455, 2843348, 7925415, 8639568, 15212693, 15866726, 3415247, 17145710]
Insr (Insulin receptor) inhibits Calm1 [HPRD, HPRD-phos, PhosphoPoint, PhosphoSite, SIGNOR, iPTMnet, phosphoELM; PMID 12153558, 16497976, 17016520, 17287340, 17389395, 18578522, 18669648, 18707149, 19901323, 20068231, 8639568, 15592455, 2843348, 7925415, 3415247]
Csnk2a1 (Casein kinase II subunit alpha) inhibits Calm1 [HINT, HPRD, PhosphoPoint, PhosphoSite, SIGNOR, phosphoELM; PMID 11827172, 12901717, 3472906, 1520270, 8206911, 8639568, 92065884, 17173306, 17329434, 25108821, 26675311]
Map3k7 (Mitogen-activated protein kinase kinase kinase 7) acts on Calm1 [ACSN, PhosphoPoint, SPIKE; PMID 11274345, 11796223, 14741051, 15036616, 17593948, 18235236, 18855897, 19136967, 19608982, 2550447, 14743216]
Ccp110 (Centriolar coiled-coil protein of 110 kDa) activates Calm1 [HINT, IntAct, Lit-BM-17, SIGNOR; PMID 16760425, 17719545, 18694559, 35271311, 26638075, 27173435]
Camkk2 (Calcium/calmodulin-dependent protein kinase kinase 2) acts on Calm1 [HINT, HPRD, PhosphoPoint; PMID 20562859, 33961781, 35271311, 11395482, 9822657]
Camk1 (Calcium/calmodulin-dependent protein kinase type 1) acts on Calm1 [DIP, HINT, HPRD, PhosphoPoint; PMID 20668654, 12475216, 33961781, 7559563]
Camk2g (Calcium/calmodulin-dependent protein kinase type II subunit gamma) acts on Calm1 [BioGRID, DIP, HINT, HPRD, PhosphoPoint, Wang; PMID 10860555, 20668654, 33961781, 35271311]
Csnk2a2 (Casein kinase II subunit alpha') acts on Calm1 [HPRD, PhosphoPoint, PhosphoSite, phosphoELM; PMID 1520270, 8206911, 8639568, 92065884]
Camkk1 (Calcium/calmodulin-dependent protein kinase kinase 1) acts on Calm1 [HINT, HPRD, PhosphoPoint; PMID 33961781, 35271311, 7642608]
Drd2 (Dopamine receptor D2) acts on Calm1 [Cellinker, HINT; PMID 19632986, 16051151, 28298427]
Fer (Tyrosine-protein kinase Fer) acts on Calm1 [HPRD, PhosphoPoint; PMID 10411641, 3350007, 3472906]
Mylk (Myosin light chain kinase, smooth muscle) acts on Calm1 [BioGRID, HINT, HPRD, Lit-BM-17, PhosphoPoint, REACH; PMID 1519061, 7947686, 8806714]
Ikbke (Inhibitor of nuclear factor kappa-B kinase subunit epsilon) acts on Calm1 [PhosphoPoint, SPIKE; PMID 14743216, 17145710]
Myc (Myc proto-oncogene protein) inhibits Calm1 [BioGRID, SPIKE; PMID 27926480, 17093053]
Phkg1 (Phosphorylase b kinase gamma catalytic chain, skeletal muscle/heart isoform) acts on Calm1 [HINT, HPRD, PhosphoPoint, Wang; PMID 38548794, 2507540]
Ppp1cb (Serine/threonine-protein phosphatase PP1-beta catalytic subunit) inhibits Calm1 [HINT, Wang; PMID 26496610, 35271311]
Camk4 activates Calm1 [DIP, Wang; PMID 20668654]
Chuk acts on Calm1 [PhosphoPoint, SPIKE; PMID 14743216]
Grk1 acts on Calm1 [HPRD, PhosphoPoint; PMID 9753452]
Grk4 (G protein-coupled receptor kinase 4) acts on Calm1 [HPRD, PhosphoPoint; PMID 9092566]
Ikbkb acts on Calm1 [PhosphoPoint, SPIKE; PMID 14743216]
Jak2 (Tyrosine-protein kinase JAK2) activates (majority of sources) or inhibits Calm1 [REACH, Wang; PMID 19341767]
Map3k1 acts on Calm1 [PhosphoPoint, SPIKE; PMID 14743216]
Map3k14 (Mitogen-activated protein kinase kinase kinase 14) acts on Calm1 [PhosphoPoint, SPIKE; PMID 14743216]
Map3k3 (Mitogen-activated protein kinase kinase kinase 3) acts on Calm1 [PhosphoPoint, SPIKE; PMID 14743216]
Ripk2 (Receptor-interacting serine/threonine-protein kinase 2) acts on Calm1 [PhosphoPoint, SPIKE; PMID 14743216]
Ripk3 (Receptor-interacting serine/threonine-protein kinase 3) acts on Calm1 [PhosphoPoint, SPIKE; PMID 14743216]
Tbk1 (Serine/threonine-protein kinase TBK1) acts on Calm1 [PhosphoPoint, SPIKE; PMID 14743216]
Ttn (Titin) acts on Calm1 [HPRD, PhosphoPoint; PMID 11178895]
Signalling regulators without a cited paper, each activates Calm1: Chrne, Inpp5j, Pdgfra, Plcb1, Plcg1 [Cui2007, Wang]; Egf, Mtor [Wang]; Rap1a, Terf2ip [KEGG]
Signalling regulators without a cited paper, each activates (majority of sources) or inhibits Calm1: Ifng, Ifngr1, Jak1 [Wang]
Signalling regulators without a cited paper, each acts on Calm1: Map3k8 [PhosphoPoint]
Signalling regulators without a cited paper, each inhibits Calm1: Ppp1ca, Ppp1cc, Ppp1r3a, Ppp1r3b, Ppp1r3c, Ppp1r3d [Wang]
Ar (Androgen receptor) induces transcription of Calm1 [ExTRI, HTRIdb; PMID 16619263, 20610535]
E2f4 (Transcription factor E2F4) induces transcription of Calm1 [DoRothEA-A, HTRIdb, JASPAR, PAZAR, RegNetwork, TRED, DoRothEA confidence A; PMID 17531812]
Foxp3 (Forkhead box protein P3) regulates transcription of Calm1 [HTRIdb; PMID 20554955]
Phosphorylation at Thr45 by Camk4 [PhosphoSite]
Phosphorylation at Thr80 by Csnk2a1 [KEA, PhosphoSite, SIGNOR, phosphoELM; PMID 92065884, 26675311]; Csnk2a2 [KEA, phosphoELM; PMID 92065884]
Phosphorylation at Ser82 by Csnk2a1 [PhosphoSite, SIGNOR; PMID 26675311]
Phosphorylation at Tyr100 by Egfr [BEL-Large-Corpus, HPRD, KEA, PhosphoSite, SIGNOR, Sparser, phosphoELM; PMID 12153558, 16497976, 17016520, 17287340, 17389395, 18578522, 18669648, 18707149, 19901323, 20068231, 15592455, 2843348, 7925415, 8639568, 15212693, 15866726, 3415247]; Insr [HPRD, KEA, PhosphoSite, SIGNOR, phosphoELM; PMID 12153558, 16497976, 17016520, 17287340, 17389395, 18578522, 18669648, 18707149, 19901323, 20068231, 15592455, 2843348, 7925415, 8639568, 3415247]; Src [PhosphoSite, REACH, Sparser; PMID 15866726, 18255058, 28462395]
Phosphorylation at Ser102 by Csnk2a1 [KEA, PhosphoSite, SIGNOR, phosphoELM; PMID 92065884, 26675311]; Csnk2a2 [KEA, phosphoELM; PMID 92065884]
Phosphorylation at Thr118 by Csnk2a1 [PhosphoSite, SIGNOR; PMID 26675311]
Phosphorylation at Tyr139 by Insr [HPRD, KEA; PMID 8639568]; Src [PhosphoSite, Sparser; PMID 15866726]
Binding partners, no direction known: A0A1B0GT12 [DIP, HINT, HPRD; PMID 19815520, 11323678, 29214998, 29576321]; Ace2 [HINT, SPIKE; PMID 18070603, 19164471]; Akap9 [HINT, HPRD, Lit-BM-17; PMID 12221128, 33961781]; Atp2b4 [DIP, HINT; PMID 10493800, 19996092, 33961781, 35271311]; Cacna1s [ELM, HINT; PMID 19473981]; Cald1 [HPRD, SPIKE; PMID 11736632, 9003189, 16189514]; Cep290 [HINT, IntAct; PMID 18694559, 23446637, 33961781, 35271311]; Cftr [HINT, IntAct; PMID 26618866, 29924966, 35156780]; Clta [CA1, Cui2007, Wang; PMID 7836475]; Cnn1 [HPRD, SPIKE; PMID 2161834, 2455687, 16189514]; Edf1 [HPRD, SPIKE; PMID 10816571, 16189514]; Fkbp8 [HINT, InnateDB, Lit-BM-17, SPIKE; PMID 15757646, 15990872, 17379601, 17942410]; Gap43 [DIP, HPRD, SPIKE; PMID 8872303, 12805215, 8900147, 16189514]; Grb7 [HPRD, Lit-BM-17; PMID 15806159]; H2ac1 [HINT, Lit-BM-17, SPIKE; PMID 16522924, 20000738]; H2ac12 [HINT, Lit-BM-17, SPIKE; PMID 16522924, 20000738]; H2ac20 [HINT, Lit-BM-17, SPIKE; PMID 16522924, 20000738]; H2ac21 [HINT, Lit-BM-17, SPIKE; PMID 16522924, 20000738]; H2ac25 [HINT, Lit-BM-17, SPIKE; PMID 16522924, 20000738]; H2ac4 [HINT, Lit-BM-17, SPIKE; PMID 16522924, 20000738]; H2aj [HINT, Lit-BM-17, SPIKE; PMID 16522924, 20000738]; H2ax [HINT, Lit-BM-17, SPIKE; PMID 16522924, 20000738]; Hist1h2af [HINT, Lit-BM-17, SPIKE; PMID 16522924, 20000738]; Hist2h2aa1; Hist2h2aa2 [HINT, Lit-BM-17, SPIKE; PMID 16522924, 20000738]; Hsp90aa1 [HPRD, SPIKE; PMID 8486648, 16189514]; Iqcb1 [HINT, HPRD, IntAct, Lit-BM-17; PMID 15723066, 21565611, 21602787, 23446637, 33961781, 35271311, 27173435]; Iqcg [HINT, HuRI; PMID 24787902]; Iqcn [HPRD, IntAct, SPIKE; PMID 16189514, 25416956, 17145710]; Itpka [HINT, HPRD; PMID 25101901, 1660262]; Kcnh1 [HINT, IntAct, Lit-BM-17; PMID 10880439, 20708613, 16478480]
Binding partners, no direction known: Kcnq2 [HINT, HPRD, SPIKE; PMID 12032157, 29463698, 32884139, 37857637, 38167918, 16189514]; Kras [HINT, HPRD, Lit-BM-17; PMID 11585916, 12727204]; Mrpl20 [HPRD, SPIKE; PMID 16169070]; Myo10 [DOMINO, ELM, HINT, HPRD, SPIKE; PMID 18570893, 20731332, 27580874, 11278607]; Myo1c [HINT, SPIKE; PMID 24636949, 35271311, 17050716]; Myo6 [HPRD, SPIKE; PMID 16169070, 15037754, 17145710]; Myrip [CA1, Cui2007, Wang; PMID 10336484, 1469047]; Neurod1 [HPRD, SPIKE; PMID 10757985, 16189514]; Nos2 [HINT, InnateDB, Lit-BM-17, Wang; PMID 19737939, 22486744, 28121131, 19358819, 23438482]; Pcp4 [HINT, HPRD; PMID 27876793, 14551202]; Phka1 [HINT, Wang; PMID 33961781, 35271311]; Phka2 [HINT, Wang; PMID 33961781, 35271311]; Phkb [BioGRID, HINT, Wang; PMID 2853949, 33961781, 35271311]; Plcb3 [HPRD, Wang; PMID 12821674]; Poc5 [HINT, HuRI; PMID 35709258]; Ppef1 [HINT, HPRD, Lit-BM-17, SPIKE; PMID 12051765, 27880917, 28330616, 16189514]; Ppef2 [HINT, HPRD, Lit-BM-17, SPIKE; PMID 12051765, 27880917]; Rab3b [HPRD, SPIKE; PMID 11741295, 16189514]; Rala [HINT, HPRD, Lit-BM-17, SPIKE; PMID 12034722, 15817490, 35271311, 9188503]; Ralb [HPRD, Lit-BM-17, SPIKE; PMID 12034722, 16189514]; Rel [HPRD, InnateDB; PMID 12556500]; Rela [HPRD, InnateDB, SPIKE; PMID 12556500, 14743216]; Scn2a [HINT, IntAct; PMID 25232683, 33770503, 36950384]; Snca [BioGRID, HINT, HPRD; PMID 12358748, 12610000, 23607618]; Tbc1d1 [HINT, HuRI; PMID 33961781, 35271311]; Tcf4 [HPRD, SPIKE; PMID 10757985, 16189514]; Tsc2 [HINT, InnateDB, Lit-BM-17; PMID 11811958, 15851513]